MapMan bin: Nucleotide metabolism > purines > salvage pathway > hypoxanthine/guanine phosphoribosyltransferase
Species: Daucus carota
Database: MapMan bin assignment (PLAZA 5.0)
Identifier: 6.1.3.2
Parent bin: Nucleotide metabolism > purines > salvage pathway

Genes assigned to this bin (1):
- DCAR_016685
